Purine nucleoside salvage in Leptonychotes weddellii

Class: Purine metabolism. Proteins placed by automatic annotation (unreviewed entries).

Member: purine-nucleoside phosphorylase (EC 2.4.2.1). Genes: PNP (A0A2U3XJC8)
  inosine + phosphate = alpha-D-ribose 1-phosphate + hypoxanthine [RHEA:27646]
  guanosine + phosphate = alpha-D-ribose 1-phosphate + guanine [RHEA:13233]
  2'-deoxyguanosine + phosphate = 2-deoxy-alpha-D-ribose 1-phosphate + guanine [RHEA:27738]
  2'-deoxyinosine + phosphate = 2-deoxy-alpha-D-ribose 1-phosphate + hypoxanthine [RHEA:27750]
